# Enzyme classification > EC_2 transferases > EC_2.6 transferase transferring nitrogenous group

Organism: Magnolia biondii
Source: MapMan bin assignment (PLAZA 5.0)

Genes assigned to this bin (1):
- MBI13_g01697_MAGBIO

Identifier: 50.2.6
Parent bin: Enzyme classification > EC_2 transferases
